EMBL GEMs Azohydromonas australica DSM 1124: Purine and Pyrimidine Biosynthesis
Organism: Azohydromonas australica DSM 1124
26 reactions and 25 genes.
The model file names no subsystems; reactions are grouped by the subsystem or pathway that their identifiers have in BiGG, VMH, KEGG or MetaCyc, so a group may be only a fragment of its pathway.

1. Phosphoribosylaminoimidazole carboxylase (mutase rxn) (AIRC3), EC 5.4.99.18
   5-amino-1-(5-phospho-D-ribosyl)imidazole-4-carboxylate ⇌ 5-phosphoribosyl-5-carboxyaminoimidazole  (cytosol)
   Genes: WP_028998025.1

2. Aspartate carbamoyltransferase (ASPCT), EC 2.1.3.2
   L-Aspartate + Carbamoyl phosphate → N-Carbamoyl-L-aspartate + H+ + Phosphate  (cytosol)
   Genes: WP_028996415.1

3. Dihydroorotase (DHORTS), EC 3.5.2.3
   (S)-Dihydroorotate + H2O ⇌ N-Carbamoyl-L-aspartate + H+  (cytosol)
   Genes: WP_028996414.1 or WP_043460402.1

4. CTP synthase (glutamine) (CTPS2), EC 6.3.4.2
   ATP + L-Glutamine + H2O + UTP → ADP + CTP + L-Glutamate + 2 H+ + Phosphate  (cytosol)
   Genes: WP_028997570.1

5. Dihydoorotic acid dehydrogenase (quinone8) (DHORD2)
   (S)-Dihydroorotate + Ubiquinone-8 → Orotate + Ubiquinol-8  (cytosol)
   Genes: WP_028997985.1

6. Orotate phosphoribosyltransferase (ORPT), EC 2.4.2.10
   Orotidine 5'-phosphate + Diphosphate ⇌ Orotate + 5-Phospho-alpha-D-ribose 1-diphosphate  (cytosol)
   Genes: WP_028996925.1

7. Glutamine phosphoribosyldiphosphate amidotransferase (GLUPRT), EC 2.4.2.14
   L-Glutamine + H2O + 5-Phospho-alpha-D-ribose 1-diphosphate → L-Glutamate + Diphosphate + 5-Phospho-beta-D-ribosylamine  (cytosol)
   Genes: WP_029000332.1

8. Phosphoribosylglycinamide synthase (PRAGSr), EC 6.3.4.13
   ATP + Glycine + 5-Phospho-beta-D-ribosylamine ⇌ ADP + N1-(5-Phospho-D-ribosyl)glycinamide + H+ + Phosphate  (cytosol)
   Genes: WP_029000261.1

9. Phosphoribosylglycinamide formyltransferase (GARFT), EC 2.1.2.2
   10-Formyltetrahydrofolate + N1-(5-Phospho-D-ribosyl)glycinamide ⇌ N2-Formyl-N1-(5-phospho-D-ribosyl)glycinamide + H+ + 5,6,7,8-Tetrahydrofolate  (cytosol)
   Genes: WP_028998882.1

10. Phosphoribosylformylglycinamidine synthase (PRFGS), EC 6.3.5.3
   ATP + N2-Formyl-N1-(5-phospho-D-ribosyl)glycinamide + L-Glutamine + H2O → ADP + 2-(Formamido)-N1-(5-phospho-D-ribosyl)acetamidine + L-Glutamate + H+ + Phosphate  (cytosol)
   Genes: WP_028998744.1

11. Phosphoribosylaminoimidazole synthase (PRAIS), EC 6.3.3.1
   ATP + 2-(Formamido)-N1-(5-phospho-D-ribosyl)acetamidine → ADP + 5-amino-1-(5-phospho-D-ribosyl)imidazole + 2 H+ + Phosphate  (cytosol)
   Genes: WP_051243329.1

12. Phosphoribosylaminoimidazole carboxylase (AIRC2), EC 6.3.4.18
   5-amino-1-(5-phospho-D-ribosyl)imidazole + ATP + Bicarbonate → 5-phosphoribosyl-5-carboxyaminoimidazole + ADP + H+ + Phosphate  (cytosol)
   Genes: WP_028998026.1

13. Phosphoribosylaminoimidazolecarboxamide formyltransferase (AICART), EC 2.1.2.3
   10-Formyltetrahydrofolate + 5-Amino-1-(5-Phospho-D-ribosyl)imidazole-4-carboxamide ⇌ 5-Formamido-1-(5-phospho-D-ribosyl)imidazole-4-carboxamide + 5,6,7,8-Tetrahydrofolate  (cytosol)
   Genes: WP_029000664.1

14. IMP cyclohydrolase (IMPC), EC 3.5.4.10
   H2O + IMP ⇌ 5-Formamido-1-(5-phospho-D-ribosyl)imidazole-4-carboxamide  (cytosol)
   Genes: WP_029000664.1

15. GAR transformylase-T (GART), EC 2.1.2.-
   ATP + Formate + N1-(5-Phospho-D-ribosyl)glycinamide → ADP + N2-Formyl-N1-(5-phospho-D-ribosyl)glycinamide + H+ + Phosphate  (cytosol)
   Genes: WP_028999717.1

16. Dihydroorotic acid (menaquinone-8) (DHORD5)
   (S)-Dihydroorotate + Menaquinone 8 → Menaquinol 8 + Orotate  (cytosol)
   Genes: WP_028997985.1

17. Dihydoorotic acid dehydrogenase  irreversible (DHORDi), EC 1.3.99.11
   (S)-Dihydroorotate + O2 → Hydrogen peroxide + Orotate  (cytosol)
   Genes: WP_028997985.1

18. Orotidine-5'-phosphate decarboxylase (OMPDC), EC 4.1.1.23
   H+ + Orotidine 5'-phosphate → CO2 + UMP  (cytosol)
   Genes: WP_028996936.1

19. Phosphoribosylaminoimidazolesuccinocarboxamide synthase (PRASCSi), EC 6.3.2.6
   5-amino-1-(5-phospho-D-ribosyl)imidazole-4-carboxylate + L-Aspartate + ATP → (S)-2-[5-Amino-1-(5-phospho-D-ribosyl)imidazole-4-carboxamido]succinate + ADP + H+ + Phosphate  (cytosol)
   Genes: WP_028998022.1

20. Adenylosuccinate lyase (ADSL2r), EC 4.3.2.2
   (S)-2-[5-Amino-1-(5-phospho-D-ribosyl)imidazole-4-carboxamido]succinate ⇌ 5-Amino-1-(5-Phospho-D-ribosyl)imidazole-4-carboxamide + Fumarate  (cytosol)
   Genes: WP_028996937.1

21. Adenylsuccinate lyase (ADSL1r), EC 4.3.2.2
   N6-(1,2-Dicarboxyethyl)-AMP ⇌ AMP + Fumarate  (cytosol)
   Genes: WP_028996937.1

22. Adenylosuccinate synthase (ADSS), EC 6.3.4.4
   L-Aspartate + GTP + IMP → N6-(1,2-Dicarboxyethyl)-AMP + GDP + 2 H+ + Phosphate  (cytosol)
   Genes: WP_028999183.1

23. GMP reductase (GMPR), EC 1.7.1.7
   GMP + 2 H+ + NADPH → IMP + NADP+ + Ammonium  (cytosol)
   Genes: WP_028999448.1

24. IMP dehydrogenase (IMPD), EC 1.1.1.205
   H2O + IMP + NAD+ → H+ + NADH + Xanthosine 5'-phosphate  (cytosol)
   Genes: WP_029000342.1 or WP_029000604.1 or WP_029002082.1

25. GMP synthase (GMPS), EC 6.3.5.2
   ATP + Ammonium + Xanthosine 5'-phosphate → AMP + GMP + 2 H+ + Diphosphate  (cytosol)
   Genes: WP_028997778.1

26. GMP synthase (GMPS2), EC 6.3.5.2
   ATP + L-Glutamine + H2O + Xanthosine 5'-phosphate → AMP + L-Glutamate + GMP + 2 H+ + Diphosphate  (cytosol)
   Genes: WP_028997778.1 or WP_029000344.1